Cellular respiration > oxidative phosphorylation > NADH dehydrogenase complex > non-core modules > component NDUFC2
Chenopodium quinoa, MapMan bin assignment (PLAZA 5.0)

Identifier: 2.4.1.4.7
Parent bin: Cellular respiration > oxidative phosphorylation > NADH dehydrogenase complex > non-core modules

Genes assigned to this bin (2):
- AUR62040995
- AUR62042809
